Tetrahydrofolate interconversion in Cercospora zeae-maydis SCOH1-5

Class: One-carbon metabolism. Proteins placed by automatic annotation (unreviewed entries).

Member: glycine hydroxymethyltransferase (EC 2.1.2.1). Genes: CERZMDRAFT_51321 (A0A6A6F4U6), CERZMDRAFT_59996 (A0A6A6FCW0)
  (6R)-5,10-methylene-5,6,7,8-tetrahydrofolate + glycine + H2O = (6S)-5,6,7,8-tetrahydrofolate + L-serine [RHEA:15481]
Member: formate--tetrahydrofolate ligase (EC 6.3.4.3). Genes: CERZMDRAFT_82123 (A0A6A6FRK3)
  (6S)-5,6,7,8-tetrahydrofolate + formate + ATP = (6R)-10-formyltetrahydrofolate + ADP + phosphate [RHEA:20221]
Other members. Genes: CERZMDRAFT_49024 (A0A6A6F405), CERZMDRAFT_31820 (A0A6A6FWZ1)
